Folate transport and metabolism - Brevibacterium aurantiacum
KEGG pathway blin04981
Organism: Brevibacterium aurantiacum (Prokaryotes > Bacteria > Actinomycetota > Brevibacterium)
Derived from the reference map by orthology, which does not show that the pathway is active here.
Class: Organismal Systems > Digestive system

Genes:
- BLSMQ_3203: 5-formyltetrahydrofolate cyclo-ligase [K01934; EC 6.3.3.2]
- BLSMQ_1266: Serine hydroxymethyltransferase [K00600; EC 2.1.2.1]
- BLSMQ_2928: Betaine--homocysteine S-methyltransferase [K00544; EC 2.1.1.5]
- BLSMQ_0845: Homocysteine S-methyltransferase [K00547; EC 2.1.1.10]
